Biosynthesis of ansamycins in Populus trichocarpa
Subsystem of Path2Models BMID000000140833, a genome-scale metabolic model of Populus trichocarpa. It holds 1 reaction and 3 genes.
The model assigns no subsystems; reactions are grouped by the KEGG pathway of their KEGG reaction, so a group may be only a fragment of its pathway. Arrows are two-way because the pipeline did not curate directions.

reaction | equation | compartment | EC | gene rule | PMID
MNXR60191_i: sedoheptulose-7-phosphate:D-glyceraldehyde-3-phosphate glycolaldehydetransferase | sedoheptulose 7-phosphate(2-) + 1-deoxy-1-imino-D-erythrose 4-phosphate ⇌ 3-amino-3-deoxy-D-fructose 6-phosphate + D-ribose 5-phosphate | intracellular | 2.2.1.-, 2.2.1.1 | POPTR_552034 or POPTR_730849 or POPTR_805600 | -